Organism: Aquilegia oxysepala
Source: MapMan bin assignment (PLAZA 5.0)

COMPASS trimethylation complex (8):
Aqoxy1G00230, Aqoxy1G00569, Aqoxy2G00222, Aqoxy2G03372, Aqoxy3G02211, Aqoxy3G03849, Aqoxy5G01866, Aqoxy6G02056

Class-I methyltransferase activities (18):
Aqoxy1G00125, Aqoxy1G01573, Aqoxy2G01121, Aqoxy2G02756, Aqoxy2G03419, Aqoxy3G00179, Aqoxy3G02032, Aqoxy3G02713, Aqoxy5G04336, Aqoxy6G00855, Aqoxy6G01263, Aqoxy6G01703, Aqoxy6G02593, Aqoxy7G01308, Aqoxy7G01660, Aqoxy7G01821, Aqoxy7G02330, Aqoxy7G03028

Class-II methyltransferase (8):
Aqoxy2G01948 Aqoxy4G02511 Aqoxy5G02416 Aqoxy5G02431 Aqoxy5G02914 Aqoxy7G00169 Aqoxy7G03278 Aqoxy88s003

Class-III methyltransferase (8):
Aqoxy2G00481 Aqoxy3G03455 Aqoxy4G01913 Aqoxy4G02096 Aqoxy4G02100 Aqoxy5G00920 Aqoxy5G04235 Aqoxy7G00096

Class-IV methyltransferase (2):
Aqoxy6G00382 Aqoxy7G00046

Class-V methyltransferase (4):
Aqoxy1G00523, Aqoxy2G03743, Aqoxy5G00153, Aqoxy5G01732

AOD group demethylase activities (5):
Aqoxy6G00759 Aqoxy6G02345 Aqoxy1G02702 Aqoxy1G01138 Aqoxy5G02511

JmjC group demethylase activities (35):
Aqoxy1G03777, Aqoxy4G01861, Aqoxy5G03611, Aqoxy3G04301, Aqoxy4G01675, Aqoxy4G01353, Aqoxy4G01862, Aqoxy1G02666, Aqoxy3G02191, Aqoxy3G00027, Aqoxy1G03036, Aqoxy4G01532, Aqoxy4G01659, Aqoxy3G02831, Aqoxy4G01547, Aqoxy1G00581, Aqoxy5G00216, Aqoxy5G04007, Aqoxy5G04286, Aqoxy7G03357, Aqoxy5G00643, Aqoxy3G02094, Aqoxy1G04141, Aqoxy3G01716, Aqoxy7G00074,
Aqoxy2G03663, Aqoxy1G01193, Aqoxy1G02883, Aqoxy6G00731, Aqoxy2G00106, Aqoxy1G03747, Aqoxy1G01547, Aqoxy3G01318, Aqoxy5G04285, Aqoxy3G01717

Reader activities (10):
Aqoxy1G00173, Aqoxy1G01445, Aqoxy2G00084, Aqoxy2G02637, Aqoxy2G02651, Aqoxy2G02652, Aqoxy5G00224, Aqoxy6G00419, Aqoxy6G00422, Aqoxy6G00423

MapMan bin: Chromatin organisation > post-translational histone modification > histone lysine methylation
Identifier: 12.3.3
Parent bin: Chromatin organisation > post-translational histone modification
Child terms with annotated genes: Chromatin organisation > post-translational histone modification > histone lysine methylation > COMPASS histone trimethylation complex (8); Chromatin organisation > post-translational histone modification > histone lysine methylation > class-I histone methyltransferase activities (18); Chromatin organisation > post-translational histone modification > histone lysine methylation > class-II histone methyltransferase (ASH) (8); Chromatin organisation > post-translational histone modification > histone lysine methylation > class-III histone methyltransferase (Trithorax) (8); Chromatin organisation > post-translational histone modification > histone lysine methylation > class-IV histone methyltransferase (ATXR) (2); Chromatin organisation > post-translational histone modification > histone lysine methylation > class-V histone methyltransferase (Suvar) (4); Chromatin organisation > post-translational histone modification > histone lysine methylation > AOD group histone demethylase activities (5); Chromatin organisation > post-translational histone modification > histone lysine methylation > JmjC group histone demethylase activities (35); Chromatin organisation > post-translational histone modification > histone lysine methylation > histone methylation reader activities (10)
